Fatty acid beta-oxidation in Croceicoccus ponticola

Class: Lipid metabolism. Proteins placed by automatic annotation (unreviewed entries).

Member: 3-hydroxyacyl-CoA dehydrogenase (EC 1.1.1.35). Genes: EKN06_03530 (A0A437H0W9), EKN06_05775 (A0A437H293)
  a (3S)-3-hydroxyacyl-CoA + NAD(+) = a 3-oxoacyl-CoA + NADH + H(+) [RHEA:22432]
